Organism: Mus musculus
Source: Rat Genome Database disease ontology annotations
Evidence codes: ISO sequence orthology

Genes annotated directly (1):
- Cnr2 (cannabinoid receptor 2): ISO from CTD PMID:34537380

Disease: Anterior Cruciate Ligament Injuries
Sprain or tear injuries to the ANTERIOR CRUCIATE LIGAMENT of the knee.
Identifier: DOID:9000920
Synonyms: ACL Injuries; ACL Injury; ACL Tear; ACL Tears; Anterior Cruciate Ligament Injury; Anterior Cruciate Ligament Tear
Parent terms: is a Knee Injuries
